Regulon: 909883 targets
Species: Arabidopsis lyrata
Database: PlantRegMap
Method: promoter scan with the factor's binding motif, no further support

Genes with the motif in their promoter (528):
933695, 931310, 898920, 482719, 482168, 478202, 479746, 930816, 495358, 485308, 474571, 494314, 926585, 920884, 480238, 471266, 495932, 936963, 488154, 930528, 324861, 322272, 936381, 334364, 484935,
482857, 915603, 908907, 932197, 930808, 487648, 897566, 912062, 486585, 472312, 485791, 496759, 946644, 907330, 952184, 934977, 326811, 933306, 902397, 474038, 900016, 342623, 321223, 490984, 900320,
347758, 919695, 948747, 486577, 947471, 353719, 931791, 490680, 475127, 470979, 949381, 487420, 490852, 889426, 478478, 337835, 914329, 907495, 905412, 952185, 933988, 482239, 325328, 472311, 924422,
895742, 933830, 314295, 910483, 950010, 928875, 483672, 486972, 940863, 470494, 329351, 931249, 948686, 330505, 943018, 918593, 935236, 483165, 941784, 497008, 950468, 495929, 924075, 928215, 925729,
890769, 905297, 343018, 924414, 330877, 485693, 894730, 919851, 331410, 909682, 941786, 895387, 489665, 347795, 491051, 493813, 330958, 474841, 893705, 923038, 951776, 905388, 894432, 931279, 319762,
913127, 934346, 923548, 489877, 913230, 352267, 912350, 888244, 331145, 322596, 482874, 495905, 484911, 899853, 324175, 906322, 490603, 888510, 337410, 943004, 495082, 934866, 952616, 934753, 485599,
482255, 475629, 474617, 938457, 922509, 895565, 495225, 489382, 355758, 943214, 931794, 940448, 937227, 938992, 492124, 335387, 889195, 930881, 930296, 947206, 495357, 924411, 475586, 912356, 887847,
905694, 930314, 325255, 890839, 925926, 325322, 333518, 316003, 355742, 470386, 924638, 947750, 493648, 915018, 332964, 470965, 337336, 943001, 483764, 948377, 907972, 481262, 327803, 900254, 894757,
495927, 486110, 894802, 934557, 497165, 944619, 907470, 890299, 340534, 891304, 485044, 946353, 331396, 496842, 893297, 940828, 351206, 942561, 496203, 941785, 895453, 320998, 942741, 937922, 898751,
495081, 493700, 331355, 489417, 345096, 923008, 486489, 471351, 890694, 332429, 889850, 929709, 911913, 888791, 938681, 474008, 478885, 488379, 495055, 897522, 891563, 924089, 913209, 472942, 946222,
951178, 330900, 912504, 343665, 493544, 917675, 481942, 480370, 495629, 932624, 892004, 348183, 481765, 356657, 928699, 946278, 489695, 493153, 337384, 906155, 951820, 925746, 940335, 923908, 486718,
913385, 895126, 939278, 925925, 355876, 894497, 935557, 476729, 480587, 494397, 932431, 911053, 472389, 485328, 930658, 485414, 356632, 947103, 342794, 479996, 326131, 898522, 480572, 902192, 949697,
492908, 475296, 930250, 946604, 896359, 487667, 950057, 912705, 319804, 473781, 497492, 907929, 921359, 928781, 933374, 339498, 903960, 494813, 925915, 489456, 494740, 952241, 933860, 931706, 942782,
947562, 351831, 470551, 902456, 928422, 894157, 471032, 482185, 949173, 901220, 924938, 484606, 473866, 922296, 944364, 488242, 897338, 495613, 934754, 935972, 939077, 891374, 486472, 359003, 354789,
493628, 314644, 914795, 900623, 323073, 894442, 484989, 945556, 480280, 323061, 318670, 311676, 887553, 904328, 482437, 922294, 923350, 950538, 481211, 949548, 906575, 946223, 496939, 495864, 489606,
346083, 940349, 933304, 917571, 357728, 944758, 329411, 947028, 900567, 950373, 933030, 311711, 947786, 934439, 474855, 947434, 889484, 947406, 932020, 925891, 942249, 916526, 937299, 486430, 949064,
493416, 934181, 896356, 926722, 949105, 920122, 943476, 477431, 933102, 480944, 319771, 349378, 489269, 489455, 929022, 491168, 935453, 489488, 910584, 313906, 487973, 940588, 475423, 897887, 924783,
492734, 492269, 488020, 312882, 927205, 928023, 477488, 934560, 952358, 947874, 472005, 323006, 489131, 948687, 946972, 931792, 323370, 932406, 487444, 473796, 947860, 482124, 940438, 947866, 930837,
480126, 486531, 930712, 346013, 489997, 922624, 932623, 937085, 474352, 352546, 480500, 912222, 931965, 484637, 926836, 927998, 482625, 946206, 913423, 939202, 937038, 485080, 905453, 951646, 930713,
491952, 470488, 943398, 495535, 923125, 486578, 479077, 484482, 900047, 333169, 939229, 477906, 898505, 931834, 906315, 924131, 338919, 927010, 926419, 897059, 937952, 348672, 929907, 891366, 484479,
943335, 944316, 481500, 947904, 936911, 470837, 489282, 495605, 472155, 918732, 476598, 472380, 486060, 909036, 496594, 337888, 907496, 348800, 490671, 495754, 935423, 940670, 914143, 905806, 489449,
887783, 925113, 922508
